L-arginine degradation via AST pathway in Sphingopyxis flava

Class: Amino-acid degradation. Proteins placed by automatic annotation (unreviewed entries).

Sub-pathway: L-glutamate and succinate from L-arginine
Step 2 of 5: N-succinylarginine dihydrolase (EC 3.5.3.23). Genes: astB (SAMN06295937_101057, A0A1T5CGE6)
  N(2)-succinyl-L-arginine + 2 H2O + 2 H(+) = N(2)-succinyl-L-ornithine + 2 NH4(+) + CO2 [RHEA:19533]
